Ubiquinone synthesis in Haemonchus contortus
Subsystem of Haecon_GEMv0.0 (haecon-GEM), a genome-scale metabolic model of Haemonchus contortus. It holds 10 reactions and 3 genes.

- 4-hydroxyphenylpyruvate + H+ + NADH => NAD+ + 4-hydroxyphenyllactate in the mitochondria. 3- (4-Hydroxyphenyl-)Lactate Formation, no gene assigned. PMID 11583838, 12232327.
- 4-hydroxyphenyllactate => H2O + 4-coumarate in the mitochondria. 4-Hydroxycinnamate Formation, no gene assigned. PMID 11583838, 12232327.
- ATP + CoA + 4-coumarate => AMP + PPi + 4-coumaroyl-CoA in the mitochondria. P-Coumaroyl Coenzyme A Formation (EC 6.2.1.12), no gene assigned. PMID 11583838, 12232327.
- CoA + H2O + NAD+ + 4-coumaroyl-CoA => acetyl-CoA + H+ + NADH + 4-hydroxybenzoyl-CoA in the mitochondria. 4-Hydroxybenzoyl Coenzyme A Formation, no gene assigned. PMID 11583838, 12232327.
- H2O + 4-hydroxybenzoyl-CoA => 4-hydroxybenzoate + CoA + H+ in the mitochondria. 4-Hydroxybenzoate Formation, no gene assigned. PMID 11583838, 12232327.
- 3-decaprenyl-4-hydroxybenzoate + H+ + NADH + O2 => 3,4-dihydroxy-5-all-trans-decaprenylbenzoate + H2O + NAD+ in the mitochondria. Hydroxylation of 3-Decaprenyl-4-Hydroxybenzoate (NADH), no gene assigned. PMID 11051212.
- 2-methoxy-6-(all-trans-decaprenyl)phenol + O2 => H2O + 2-Decaprenyl-6-Methoxy-1,4-Benzoquinone in the mitochondria. Ubiquinone Biosynthesis Monooxgenase Coq6, encoded by V3C99_015162. PMID 11051212, 1965190, 7380842.
- SAM + 2-Decaprenyl-6-Methoxy-1,4-Benzoquinone => H+ + SAH + 2-Decaprenyl-6-Methoxy-3-Methyl-1,4-Benzoquinone in the mitochondria. Ubiquinone Biosynthesis Methyltransferase Coq5, no gene assigned. PMID 10777520, 1965190, 7380842.
- H+ + NADPH + O2 + 2-Decaprenyl-6-Methoxy-3-Methyl-1,4-Benzoquinone => H2O + NADP+ + 2-Decaprenyl-5-Hydroxy-6-Methoxy-3-Methyl-1,4-Benzoquinone in the mitochondria. Ubiquinone Biosynthesis Coq7 (EC 3.1.1.1), encoded by V3C99_001636. PMID 11051212, 1965190, 7380842.
- SAM + 2-Decaprenyl-5-Hydroxy-6-Methoxy-3-Methyl-1,4-Benzoquinone => H+ + SAH + ubiquinone in the mitochondria. Methyltransferase Coq3, encoded by V3C99_008716. PMID 10777520, 11051212, 1965190, 7380842.